L-histidine biosynthesis in Flavisolibacter ginsengisoli DSM 18119

Class: Amino-acid biosynthesis. Proteins placed by automatic annotation (unreviewed entries).

Sub-pathway: L-histidine from 5-phospho-alpha-D-ribose 1-diphosphate
Step 1 of 9: ATP phosphoribosyltransferase (EC 2.4.2.17). Genes: hisG (SAMN02745131_02548, A0A1M5BED0)
  1-(5-phospho-beta-D-ribosyl)-ATP + diphosphate = 5-phospho-alpha-D-ribose 1-diphosphate + ATP [RHEA:18473]
Step 3 of 9: phosphoribosyl-AMP cyclohydrolase (EC 3.5.4.19); phosphoribosyl-ATP diphosphatase (EC 3.6.1.31). Genes: hisI (SAMN02745131_02569, A0A1M5BGA1)
  1-(5-phospho-beta-D-ribosyl)-5'-AMP + H2O = 1-(5-phospho-beta-D-ribosyl)-5-[(5-phospho-beta-D-ribosylamino)methylideneamino]imidazole-4-carboxamide [RHEA:20049]
  1-(5-phospho-beta-D-ribosyl)-ATP + H2O = 1-(5-phospho-beta-D-ribosyl)-5'-AMP + diphosphate + H(+) [RHEA:22828]
Step 4 of 9: 1-(5-phosphoribosyl)-5-[(5-phosphoribosylamino)methylideneamino]imidazole-4-carboxamide isomerase (EC 5.3.1.16). Genes: hisA (SAMN02745131_02567, A0A1M5BGN4)
  1-(5-phospho-beta-D-ribosyl)-5-[(5-phospho-beta-D-ribosylamino)methylideneamino]imidazole-4-carboxamide = 5-[(5-phospho-1-deoxy-D-ribulos-1-ylimino)methylamino]-1-(5-phospho-beta-D-ribosyl)imidazole-4-carboxamide [RHEA:15469]
Step 5 of 9: imidazole glycerol-phosphate synthase (EC 4.3.2.10). Genes: hisF (SAMN02745131_02568, A0A1M5BG51)
  5-[(5-phospho-1-deoxy-D-ribulos-1-ylimino)methylamino]-1-(5-phospho-beta-D-ribosyl)imidazole-4-carboxamide + L-glutamine = D-erythro-1-(imidazol-4-yl)glycerol 3-phosphate + 5-amino-1-(5-phospho-beta-D-ribosyl)imidazole-4-carboxamide + L-glutamate + H(+) [RHEA:24793]
Step 5 of 9: imidazole glycerol-phosphate synthase (EC 4.3.2.10); glutaminase (EC 3.5.1.2). Genes: hisH (SAMN02745131_02566, A0A1M5BG05)
  5-[(5-phospho-1-deoxy-D-ribulos-1-ylimino)methylamino]-1-(5-phospho-beta-D-ribosyl)imidazole-4-carboxamide + L-glutamine = D-erythro-1-(imidazol-4-yl)glycerol 3-phosphate + 5-amino-1-(5-phospho-beta-D-ribosyl)imidazole-4-carboxamide + L-glutamate + H(+) [RHEA:24793]
  L-glutamine + H2O = L-glutamate + NH4(+) [RHEA:15889]
Step 6 of 9: imidazoleglycerol-phosphate dehydratase (EC 4.2.1.19); histidinol-phosphatase (EC 3.1.3.15). Genes: hisB (SAMN02745131_02551, A0A1M5BF68)
  D-erythro-1-(imidazol-4-yl)glycerol 3-phosphate = 3-(imidazol-4-yl)-2-oxopropyl phosphate + H2O [RHEA:11040]
  L-histidinol phosphate + H2O = L-histidinol + phosphate [RHEA:14465]
Step 7 of 9: histidinol-phosphate transaminase (EC 2.6.1.9). Genes: hisC (SAMN02745131_02550, A0A1M5BEY5)
  L-histidinol phosphate + 2-oxoglutarate = 3-(imidazol-4-yl)-2-oxopropyl phosphate + L-glutamate [RHEA:23744]
Step 9 of 9: histidinol dehydrogenase (EC 1.1.1.23). Genes: hisD (SAMN02745131_02549, A0A1M5BEL2)
  L-histidinol + 2 NAD(+) + H2O = L-histidine + 2 NADH + 3 H(+) [RHEA:20641]
